Glycogen metabolism in Sitophilus oryzae

Class: Glycan biosynthesis. Proteins placed by automatic annotation (unreviewed entries).

Other members. Genes: LOC115877692 (A0A6J2XFT8), LOC115881237 (A0A6J2XV86)
